Organism: Marinomonas piezotolerans. Proteins placed by automatic annotation (unreviewed entries).

Sub-pathway: glycine from L-threonine
Step 1 of 2: L-threonine 3-dehydrogenase (EC 1.1.1.103). Genes: tdh (DN730_18070, A0A370U4M6)
  L-threonine + NAD(+) = (2S)-2-amino-3-oxobutanoate + NADH + H(+) [RHEA:13161]
Step 2 of 2: glycine C-acetyltransferase (EC 2.3.1.29). Genes: kbl (DN730_18065, A0A370U4P8)
  glycine + acetyl-CoA = (2S)-2-amino-3-oxobutanoate + CoA [RHEA:20736]

Pathway: L-threonine degradation via oxydo-reductase pathway (amino-acid degradation) in Marinomonas piezotolerans.
